DNA damage response > homologous recombination repair (HR) > BRCC DNA-damage response complex > component RAD51
Erigeron canadensis, MapMan bin assignment (PLAZA 5.0)

Identifier: 14.3.2.4
Parent bin: DNA damage response > homologous recombination repair (HR) > BRCC DNA-damage response complex

Genes assigned to this bin (2):
- ECA234G1240
- ECA236G1669
